Pathway: Pentose phosphate pathway - Wolbachia endosymbiont of Aedes albopictus
KEGG pathway weq00030
Organism: Wolbachia endosymbiont of Aedes albopictus (Prokaryotes > Bacteria > Alphaproteobacteria > Wolbachia)
Derived from the reference map by orthology, which does not show that the pathway is active here.
Class: Metabolism > Carbohydrate metabolism

The pentose phosphate pathway is a process of glucose turnover that produces NADPH as reducing equivalents and pentoses as essential parts of nucleotides. There are two different phases in the pathway. One is irreversible oxidative phase in which glucose-6P is converted to ribulose-5P by oxidative decarboxylation, and NADPH is generated. The other is reversible non-oxidative phase in which phosphorylated sugars are interconverted to generate xylulose-5P, ribulose-5P, and ribose-5P. Phosphoribosyl pyrophosphate (PRPP) formed from ribose-5P is an activated compound used in the biosynthesis of histidine and purine/pyrimidine nucleotides. This pathway map also shows the Entner-Doudoroff pathway where 6-P-gluconate is dehydrated and then cleaved into pyruvate and glyceraldehyde-3P.

Pentose phosphate pathway, non-oxidative phase, fructose-6P => ribose-5P (module M00007, partly present):
Step 1: D-Fructose 6-phosphate + D-Glyceraldehyde 3-phosphate <=> D-Erythrose 4-phosphate + D-Xylulose 5-phosphate (R01067, EC 2.2.1.1). Catalysed by transketolase: NHG98_04290.
Step 2: D-Erythrose 4-phosphate + D-Fructose 6-phosphate <=> Sedoheptulose 7-phosphate + D-Glyceraldehyde 3-phosphate. Sedoheptulose 7-phosphate + D-Glyceraldehyde 3-phosphate <=> D-Erythrose 4-phosphate + D-Fructose 6-phosphate (R08575, EC 2.2.1.2). Catalysed by transaldolase: fsa (NHG98_01550).
Step 3: Sedoheptulose 7-phosphate + D-Glyceraldehyde 3-phosphate <=> D-Ribose 5-phosphate + D-Xylulose 5-phosphate (R01641, EC 2.2.1.1). Catalysed by transketolase: NHG98_04290.
Step 4: D-Xylulose 5-phosphate <=> D-Ribulose 5-phosphate. D-Ribulose 5-phosphate <=> D-Xylulose 5-phosphate (R01529, EC 5.1.3.1). Catalysed by ribulose-phosphate 3-epimerase: rpe (NHG98_01045).
Step 5: D-Ribulose 5-phosphate <=> D-Ribose 5-phosphate. Reaction R01056. No gene is listed for this step.

Further reactions:
- D-Fructose 1,6-bisphosphate <=> D-Glyceraldehyde 3-phosphate. D-Fructose 1,6-bisphosphate <=> Glycerone phosphate + D-Glyceraldehyde 3-phosphate (R01068, EC 4.1.2.13). Catalysed by fructose-bisphosphate aldolase, class I: NHG98_03655.
- D-Ribose 5-phosphate <=> 5-Phospho-alpha-D-ribose 1-diphosphate. ATP + D-Ribose 5-phosphate <=> AMP + 5-Phospho-alpha-D-ribose 1-diphosphate (R01049, EC 2.7.6.1). Catalysed by ribose-phosphate pyrophosphokinase: NHG98_05355.
- D-Fructose 1,6-bisphosphate => D-Fructose 6-phosphate. D-Fructose 1,6-bisphosphate + H2O <=> D-Fructose 6-phosphate + Orthophosphate (R00762, EC 3.1.3.11). Catalysed by fructose-1,6-bisphosphatase II: glpX (NHG98_05045).

Modules complete in this genome:
- PRPP biosynthesis, ribose-5P => PRPP (M00005)
